Organism: Dorcoceras hygrometricum
Source: PlantRegMap (part 2 of 2)
Method: promoter scan with the factor's binding motif, no further support

Genes with the motif in their promoter, continued:
F511_24935, F511_24942, F511_24944, F511_24980, F511_25003, F511_25033, F511_25041, F511_25047, F511_25064, F511_25094, F511_25128, F511_25139, F511_25169, F511_25183, F511_25193, F511_25194, F511_25200, F511_25201, F511_25207, F511_25208, F511_25210, F511_25211, F511_25212, F511_25242, F511_25248,
F511_25284, F511_25291, F511_25318, F511_25338, F511_25340, F511_25351, F511_25388, F511_25441, F511_25485, F511_25527, F511_25544, F511_25546, F511_25563, F511_25567, F511_25629, F511_25650, F511_25691, F511_25710, F511_25729, F511_25741, F511_25755, F511_25758, F511_25765, F511_25779, F511_25789,
F511_25793, F511_25840, F511_25851, F511_25952, F511_25996, F511_26020, F511_26077, F511_26106, F511_26107, F511_26111, F511_26136, F511_26137, F511_26140, F511_26175, F511_26190, F511_26210, F511_26218, F511_26223, F511_26252, F511_26256, F511_26257, F511_26270, F511_26282, F511_26291, F511_26320,
F511_26327, F511_26362, F511_26378, F511_26439, F511_26491, F511_26625, F511_26632, F511_26645, F511_26649, F511_26650, F511_26655, F511_26670, F511_26712, F511_26714, F511_26715, F511_26717, F511_26731, F511_26751, F511_26761, F511_26875, F511_26906, F511_26923, F511_26944, F511_26971, F511_27009,
F511_27027, F511_27073, F511_27086, F511_27105, F511_27128, F511_27133, F511_27149, F511_27166, F511_27185, F511_27200, F511_27282, F511_27310, F511_27337, F511_27361, F511_27363, F511_27369, F511_27375, F511_27378, F511_27417, F511_27424, F511_27432, F511_27443, F511_27483, F511_27492, F511_27494,
F511_27498, F511_27523, F511_27535, F511_27557, F511_27564, F511_27567, F511_27578, F511_27582, F511_27726, F511_27734, F511_27735, F511_27762, F511_27775, F511_27776, F511_27801, F511_27817, F511_27828, F511_27853, F511_27870, F511_27884, F511_27893, F511_27909, F511_27914, F511_27926, F511_27948,
F511_27979, F511_27988, F511_28041, F511_28045, F511_28047, F511_28049, F511_28050, F511_28054, F511_28055, F511_28072, F511_28073, F511_28111, F511_28113, F511_28150, F511_28151, F511_28168, F511_28225, F511_28246, F511_28270, F511_28317, F511_28335, F511_28342, F511_28357, F511_28390, F511_28419,
F511_28431, F511_28477, F511_28490, F511_28563, F511_28603, F511_28631, F511_28637, F511_28638, F511_28639, F511_28641, F511_28642, F511_28645, F511_28646, F511_28693, F511_28720, F511_28758, F511_28760, F511_28789, F511_28810, F511_28828, F511_28861, F511_28868, F511_29074, F511_29082, F511_29085,
F511_29134, F511_29230, F511_29302, F511_29325, F511_29345, F511_29380, F511_29390, F511_29397, F511_29399, F511_29414, F511_29425, F511_29430, F511_29442, F511_29467, F511_29494, F511_29563, F511_29589, F511_29646, F511_29668, F511_29706, F511_29718, F511_29752, F511_29775, F511_29795, F511_29827,
F511_29853, F511_29857, F511_29898, F511_29924, F511_29932, F511_29935, F511_29939, F511_29952, F511_29954, F511_29956, F511_29957, F511_29959, F511_29960, F511_29963, F511_29974, F511_30017, F511_30018, F511_30042, F511_30068, F511_30078, F511_30080, F511_30134, F511_30140, F511_30176, F511_30198,
F511_30224, F511_30246, F511_30286, F511_30289, F511_30303, F511_30305, F511_30307, F511_30327, F511_30335, F511_30393, F511_30440, F511_30456, F511_30494, F511_30541, F511_30556, F511_30563, F511_30578, F511_30604, F511_30615, F511_30620, F511_30682, F511_30689, F511_30699, F511_30712, F511_30714,
F511_30764, F511_30787, F511_30830, F511_30838, F511_30872, F511_30978, F511_30994, F511_31015, F511_31033, F511_31034, F511_31043, F511_31088, F511_31104, F511_31147, F511_31181, F511_31221, F511_31230, F511_31273, F511_31274, F511_31282, F511_31295, F511_31302, F511_31325, F511_31336, F511_31343,
F511_31344, F511_31347, F511_31351, F511_31356, F511_31374, F511_31426, F511_31456, F511_31479, F511_31505, F511_31514, F511_31532, F511_31533, F511_31544, F511_31559, F511_31583, F511_31586, F511_31595, F511_31610, F511_31619, F511_31668, F511_31681, F511_31718, F511_31735, F511_31772, F511_31777,
F511_31782, F511_31786, F511_31808, F511_31827, F511_31885, F511_31913, F511_31931, F511_31940, F511_31946, F511_31968, F511_31984, F511_31991, F511_32025, F511_32045, F511_32047, F511_32072, F511_32095, F511_32097, F511_32099, F511_32117, F511_32122, F511_32139, F511_32185, F511_32197, F511_32199,
F511_32214, F511_32220, F511_32249, F511_32271, F511_32290, F511_32303, F511_32315, F511_32323, F511_32332, F511_32408, F511_32413, F511_32449, F511_32456, F511_32461, F511_32483, F511_32487, F511_32519, F511_32604, F511_32734, F511_32757, F511_32758, F511_32790, F511_32818, F511_32819, F511_32824,
F511_32827, F511_32845, F511_32892, F511_32895, F511_32912, F511_32969, F511_32984, F511_32992, F511_33014, F511_33025, F511_33068, F511_33102, F511_33125, F511_33127, F511_33135, F511_33174, F511_33238, F511_33241, F511_33242, F511_33260, F511_33262, F511_33264, F511_33289, F511_33291, F511_33292,
F511_33293, F511_33294, F511_33297, F511_33325, F511_33359, F511_33364, F511_33380, F511_33420, F511_33437, F511_33453, F511_33460, F511_33476, F511_33490, F511_33532, F511_33542, F511_33547, F511_33561, F511_33564, F511_33574, F511_33606, F511_33686, F511_33730, F511_33789, F511_33824, F511_33839,
F511_33850, F511_33931, F511_33947, F511_33949, F511_34010, F511_34030, F511_34062, F511_34063, F511_34096, F511_34098, F511_34100, F511_34101, F511_34102, F511_34122, F511_34181, F511_34198, F511_34203, F511_34223, F511_34227, F511_34237, F511_34267, F511_34271, F511_34338, F511_34340, F511_34341,
F511_34364, F511_34367, F511_34374, F511_34402, F511_34484, F511_34496, F511_34554, F511_34603, F511_34612, F511_34642, F511_34653, F511_34661, F511_34673, F511_34720, F511_34726, F511_34738, F511_34739, F511_34779, F511_34782, F511_34783, F511_34784, F511_34785, F511_34786, F511_34787, F511_34808,
F511_34810, F511_34904, F511_34917, F511_34937, F511_34974, F511_35016, F511_35028, F511_35047, F511_35067, F511_35070, F511_35082, F511_35094, F511_35168, F511_35191, F511_35222, F511_35244, F511_35261, F511_35321, F511_35383, F511_35387, F511_35436, F511_35444, F511_35473, F511_35480, F511_35502,
F511_35520, F511_35552, F511_35553, F511_35590, F511_35606, F511_35610, F511_35618, F511_35622, F511_35629, F511_35635, F511_35658, F511_35670, F511_35674, F511_35678, F511_35698, F511_35709, F511_35723, F511_35743, F511_35759, F511_35763, F511_35766, F511_35791, F511_35802, F511_35831, F511_35845,
F511_35847, F511_35849, F511_35877, F511_35931, F511_35956, F511_35989, F511_36029, F511_36044, F511_36071, F511_36077, F511_36096, F511_36120, F511_36129, F511_36145, F511_36156, F511_36191, F511_36205, F511_36211, F511_36230, F511_36234, F511_36249, F511_36262, F511_36265, F511_36297, F511_36322,
F511_36324, F511_36325, F511_36403, F511_36436, F511_36462, F511_36480, F511_36482, F511_36514, F511_36522, F511_36538, F511_36574, F511_36613, F511_36663, F511_36704, F511_36754, F511_36756, F511_36888, F511_36889, F511_36891, F511_36924, F511_36925, F511_36935, F511_36939, F511_36962, F511_36969,
F511_37023, F511_37027, F511_37031, F511_37064, F511_37068, F511_37121, F511_37122, F511_37207, F511_37212, F511_37229, F511_37240, F511_37249, F511_37254, F511_37259, F511_37285, F511_37308, F511_37309, F511_37351, F511_37370, F511_37386, F511_37404, F511_37426, F511_37449, F511_37459, F511_37487,
F511_37495, F511_37545, F511_37555, F511_37583, F511_37584, F511_37586, F511_37644, F511_37660, F511_37700, F511_37735, F511_37763, F511_37772, F511_37773, F511_37785, F511_37791, F511_37810, F511_37812, F511_37822, F511_37825, F511_37877, F511_37886, F511_37897, F511_37923, F511_37953, F511_37958,
F511_37960, F511_38063, F511_38087, F511_38104, F511_38153, F511_38186, F511_38205, F511_38216, F511_38248, F511_38251, F511_38255, F511_38261, F511_38268, F511_38275, F511_38300, F511_38309, F511_38329, F511_38356, F511_38372, F511_38385, F511_38402, F511_38434, F511_38450, F511_38454, F511_38457,
F511_38497, F511_38563, F511_38580, F511_38583, F511_38588, F511_38618, F511_38629, F511_38670, F511_38680, F511_38682, F511_38690, F511_38701, F511_38703, F511_38740, F511_38745, F511_38761, F511_38792, F511_38801, F511_38815, F511_38822, F511_38834, F511_38837, F511_38860, F511_38864, F511_38885,
F511_38938, F511_38965, F511_39009, F511_39022, F511_39190, F511_39193, F511_39218, F511_39227, F511_39264, F511_39309, F511_39331, F511_39333, F511_39336, F511_39341, F511_39383, F511_39403, F511_39421, F511_39434, F511_39437, F511_39445, F511_39479, F511_39492, F511_39496, F511_39516, F511_39596,
F511_39639, F511_39657, F511_39678, F511_39705, F511_39721, F511_39722, F511_39730, F511_39774, F511_39788, F511_39794, F511_39809, F511_39853, F511_39866, F511_39872, F511_39874, F511_39875, F511_39880, F511_39924, F511_39934, F511_39935, F511_39936, F511_39941, F511_39949, F511_39981, F511_40003,
F511_40032, F511_40059, F511_40094, F511_40103, F511_40129, F511_40181, F511_40194, F511_40211, F511_40240, F511_40272, F511_40288, F511_40323, F511_40347, F511_40348, F511_40353, F511_40370, F511_40374, F511_40394, F511_40406, F511_40412, F511_40428, F511_40436, F511_40453, F511_40460, F511_40513,
F511_40525, F511_40576, F511_40582, F511_40682, F511_40686, F511_40712, F511_40724, F511_40736, F511_40749, F511_40828, F511_40831, F511_40864, F511_40866, F511_40873, F511_40877, F511_40905, F511_40906, F511_40912, F511_40913, F511_40948, F511_40959, F511_40973, F511_40992, F511_41019, F511_41030,
F511_41044, F511_41086, F511_41148, F511_41161, F511_41170, F511_41221, F511_41241, F511_41276, F511_41282, F511_41283, F511_41303, F511_41383, F511_41451, F511_41455, F511_41517, F511_41526, F511_41589, F511_41601, F511_41604, F511_41624, F511_41660, F511_41666, F511_41674, F511_41704, F511_41718,
F511_41812, F511_41839, F511_41847, F511_41876, F511_42014, F511_42047, F511_42076, F511_42108, F511_42109, F511_42133, F511_42136, F511_42143, F511_42167, F511_42200, F511_42248, F511_42256, F511_42275, F511_42283, F511_42304, F511_42319, F511_42372, F511_42386, F511_42447, F511_42465, F511_42500,
F511_42518, F511_42526, F511_42551, F511_42555, F511_42586, F511_42588, F511_42666, F511_42699, F511_42703, F511_42778, F511_42790, F511_42802, F511_42893, F511_42915, F511_42939, F511_42951, F511_42992, F511_43007, F511_43009, F511_43022, F511_43025, F511_43056, F511_43067, F511_43095, F511_43129,
F511_43134, F511_43161, F511_43191, F511_43209, F511_43215, F511_43227, F511_43230, F511_43231, F511_43240, F511_43242, F511_43252, F511_43257, F511_43258, F511_43269, F511_43278, F511_43294, F511_43296, F511_43301, F511_43309, F511_43319, F511_43324, F511_43350, F511_43363, F511_43364, F511_43366,
F511_43381, F511_43386, F511_43393, F511_43421, F511_43429, F511_43433, F511_43436, F511_43437, F511_43451, F511_43486, F511_43504, F511_43521, F511_43538, F511_43541, F511_43545, F511_43560, F511_43569, F511_43595, F511_43607, F511_43608, F511_43629, F511_43630, F511_43659, F511_43660, F511_43670,
F511_43672, F511_43702, F511_43713, F511_43718, F511_43723, F511_43728, F511_43742, F511_43757, F511_43793, F511_43849, F511_43866, F511_43869, F511_43889, F511_43895, F511_43915, F511_43925, F511_43936, F511_43948, F511_43961, F511_44018, F511_44037, F511_44043, F511_44059, F511_44061, F511_44109,
F511_44119, F511_44129, F511_44133, F511_44152, F511_44167, F511_44170, F511_44187, F511_44194, F511_44235, F511_44265, F511_44269, F511_44271, F511_44275, F511_44388, F511_44401, F511_44421, F511_44434, F511_44440, F511_44443, F511_44515, F511_44528, F511_44546, F511_44561, F511_44572, F511_44582,
F511_44631, F511_44634, F511_44648, F511_44649, F511_44650, F511_44669, F511_44696, F511_44699, F511_44701, F511_44727, F511_44756, F511_44764, F511_44798, F511_44865, F511_44887, F511_44949, F511_44965, F511_44977, F511_44983, F511_44984, F511_44987, F511_45018, F511_45044, F511_45058, F511_45063,
F511_45065, F511_45079, F511_45080, F511_45083, F511_45084, F511_45087, F511_45089, F511_45094, F511_45105, F511_45138, F511_45140, F511_45159, F511_45162, F511_45168, F511_45171, F511_45174, F511_45176, F511_45178, F511_45183, F511_45189, F511_45191, F511_45197, F511_45218, F511_45227, F511_45233,
F511_45240, F511_45251, F511_45267, F511_45281, F511_45282, F511_45297, F511_45299, F511_45303, F511_45316, F511_45332, F511_45334, F511_45342, F511_45347, F511_45352, F511_45358, F511_45365, F511_45370, F511_45384, F511_45386, F511_45403, F511_45445, F511_45446, F511_45456, F511_45458, F511_45463,
F511_45468, F511_45479, F511_45511, F511_45513, F511_45519, F511_45528, F511_45532, F511_45536, F511_45539, F511_45546, F511_45557, F511_45559, F511_45560, F511_45565, F511_45573, F511_45579, F511_45585, F511_45591, F511_45592, F511_45594, F511_45601, F511_45605, F511_45612, F511_45643, F511_45644,
F511_45651, F511_45652, F511_45653, F511_45655, F511_45667, F511_45685, F511_45688, F511_45694, F511_45697, F511_45699, F511_45703, F511_45707, F511_45708, F511_45714, F511_45726, F511_45731, F511_45733, F511_45764, F511_45768, F511_45769, F511_45776, F511_45781, F511_45784, F511_45788, F511_45789,
F511_45792, F511_45793, F511_45817, F511_45818, F511_45822, F511_45838, F511_45841, F511_45854, F511_45855, F511_45863, F511_45877, F511_45879, F511_45880, F511_45890, F511_45900, F511_45910, F511_45914, F511_45925, F511_45934, F511_45937, F511_45944, F511_45953, F511_45960, F511_45972, F511_45978,
F511_45987, F511_45992, F511_45998, F511_46002, F511_46003, F511_46004, F511_46005, F511_46016, F511_46024, F511_46032, F511_46048, F511_46053, F511_46057, F511_46059, F511_46065, F511_46077, F511_46085, F511_46098, F511_46101, F511_46105, F511_46119, F511_46131, F511_46139, F511_46144, F511_46148,
F511_46150, F511_46153, F511_46156, F511_46175, F511_46219, F511_46230, F511_46231, F511_46240, F511_46246, F511_46247, F511_46255, F511_46256, F511_46265, F511_46270, F511_46284, F511_46289, F511_46297, F511_46299, F511_46307, F511_46312, F511_46319, F511_46329, F511_46336, F511_46338, F511_46339,
F511_46346, F511_46354, F511_46364, F511_46365, F511_46367, F511_46371, F511_46373, F511_46375, F511_46390, F511_46395, F511_46399, F511_46415, F511_46417, F511_46421, F511_46427, F511_46433, F511_46438, F511_46457, F511_46464, F511_46470, F511_46480, F511_46501, F511_46503, F511_46509, F511_46528,
F511_46541, F511_46542, F511_46544, F511_46545, F511_46550, F511_46555, F511_46570, F511_46587, F511_46590, F511_46594, F511_46595, F511_46603, F511_46605, F511_46606, F511_46608, F511_46614, F511_46617, F511_46620, F511_46631, F511_46638, F511_46642, F511_46654, F511_46655, F511_46659, F511_46660,
F511_46661, F511_46669, F511_46678, F511_46681, F511_46682, F511_46687, F511_46690, F511_46693, F511_46722, F511_46738, F511_46746, F511_46749, F511_46752, F511_46762, F511_46763, F511_46769, F511_46774, F511_46777, F511_46796, F511_46802, F511_46805, F511_46806, F511_46818, F511_46826, F511_46827,
F511_46829, F511_46837, F511_46845, F511_46861, F511_46862, F511_46866, F511_46870, F511_46875, F511_46880, F511_46884, F511_46886, F511_46889, F511_46900, F511_46906, F511_46916, F511_46925, F511_46930, F511_46933, F511_46934, F511_46939, F511_46940, F511_46941, F511_46953, F511_46955, F511_46965,
F511_46969, F511_46973, F511_46980, F511_46987, F511_46995, F511_47002, F511_47008, F511_47017, F511_47019, F511_47025, F511_47031, F511_47042, F511_47043, F511_47046, F511_47047, F511_47055, F511_47078, F511_47079, F511_47080, F511_47082, F511_47086, F511_47089, F511_47090, F511_47099, F511_47120,
F511_47132, F511_47136, F511_47137, F511_47150, F511_47152, F511_47155, F511_47170, F511_47177, F511_47189, F511_47196, F511_47200, F511_47205, F511_47246, F511_47250, F511_47260, F511_47261, F511_47267, F511_47272, F511_47283, F511_47284, F511_47298, F511_47301, F511_47302, F511_47312, F511_47313,
F511_47318, F511_47321, F511_47322, F511_47329, F511_47338, F511_47343, F511_47360, F511_47361, F511_47366, F511_47385, F511_47389, F511_47394, F511_47397, F511_47406, F511_47419, F511_47423, F511_47426, F511_47434, F511_47443, F511_47451, F511_47460, F511_47464, F511_47465, F511_47470, F511_47477,
F511_47483, F511_47487, F511_47497, F511_47503, F511_47504, F511_47505, F511_47518, F511_47524, F511_47525, F511_47548, F511_47551, F511_47562, F511_47573, F511_47597, F511_47615, F511_47620, F511_47627, F511_47642, F511_47646, F511_47663, F511_47664, F511_47665, F511_47705, F511_47740, F511_47743,
F511_47757

Regulon: F511_01223 targets
